# Lsm12
Organism: Mus musculus (translated from human by orthology)
Identifier: Q9D0R8
Protein name: Protein LSM12

Regulation collected from pathway and interaction resources:
1. Binding partners, no direction known: Golm1 [HPRD, SPIKE; PMID 16169070, 17145710]